Tetrahydrofolate biosynthesis in Bifidobacterium dentium Bd1

Class: Cofactor biosynthesis. Proteins placed by automatic annotation (unreviewed entries).

Sub-pathway: 2-amino-4-hydroxy-6-hydroxymethyl-7,8-dihydropteridine diphosphate from 7,8-dihydroneopterin triphosphate
Step 4 of 4: 2-amino-4-hydroxy-6-hydroxymethyldihydropteridine diphosphokinase (EC 2.7.6.3); dihydroneopterin aldolase (EC 4.1.2.25). Genes: BDP_0552 (D2Q8T5)
  6-hydroxymethyl-7,8-dihydropterin + ATP = (7,8-dihydropterin-6-yl)methyl diphosphate + AMP + H(+) [RHEA:11412]
  7,8-dihydroneopterin = 6-hydroxymethyl-7,8-dihydropterin + glycolaldehyde [RHEA:10540]

Sub-pathway: 7,8-dihydrofolate from 2-amino-4-hydroxy-6-hydroxymethyl-7,8-dihydropteridine diphosphate and 4-aminobenzoate
Step 1 of 2: dihydropteroate synthase (EC 2.5.1.15). Genes: folP (BDP_0551, D2Q8T4)
  (7,8-dihydropterin-6-yl)methyl diphosphate + 4-aminobenzoate = 7,8-dihydropteroate + diphosphate [RHEA:19949]

Not placed at a step:
Other members. Genes: dfrA (BDP_0528, D2Q8R3)
